# Biosynthesis of enediyne antibiotics - Streptomyces mobaraensis
KEGG pathway smob01059
Organism: Streptomyces mobaraensis (Prokaryotes > Bacteria > Actinomycetota > Streptomyces)
Genes are placed on KEGG's reference pathway by orthology. The organism may not use every step.
Class: Metabolism > Metabolism of terpenoids and polyketides

Enediyne natural products are potent antitumor antibiotics produced by a variety of Actinomycetes. Enediyne has a unique structure consisting of three building blocks: aromatic, sugar and enediyne core. The enediyne core contains two acetylenic groups conjugated to a double bond in a 9- or 10-membered ring, and it is synthesized by an iterative type I polyketide synthase and other tailoring proteins. The 10-membered enediyne such as calicheamicin also contains an allylic trisulfide group, which acts as a trigger for diradical formation. This diagram shows the biosynthesis of C-1027, maduropeptin, neocarzinostatin, kedarcidin and calicheamicin. Some aromatic moieties are synthesized via iterative type I polyketide synthases, and others are derived from chorismate and aromatic amino acids such as tyrosine and azatyrosine. Finally, the aromatic and sugar building blocks are attached to the enediyne core by acyltransferases, condensation enzymes and glucosyltransferases.

[Reactions]
2-Hydroxy-5-methyl-1-naphthoate => 2,7-Dihydroxy-5-methyl-1-naphthoate. 2-Hydroxy-5-methyl-1-naphthoate + 2 Reduced ferredoxin + 2 H+ + Oxygen <=> 2,7-Dihydroxy-5-methyl-1-naphthoate + 2 Oxidized ferredoxin + H2O (R10796, EC 1.14.15.31). Catalysed by 2-hydroxy-5-methyl-1-naphthoate 7-hydroxylase: J7W19_13355, J7W19_24670.
D-Mannose 1-phosphate <=> NDP-D-mannose (R11429). Catalysed by NDP-mannose synthase: J7W19_02900.
NDP-D-mannose <=> NDP-4-oxo-6-deoxy-D-mannose (R11430). Catalysed by NDP-hexose 4,6-dehydratase: J7W19_02905.
NDP-2-amino-4-oxo-2,6-dideoxy-D-galactose <=> NDP-2-amino-2,6-dideoxy-D-galactose (R11433). Catalysed by NDP-hexose 4-ketoreductase: J7W19_02895, J7W19_17595, J7W19_21335.

[Other genes on the map]
J7W19_14360: epoxide hydrolase [K21159]

[Compounds on the reference map, across all species]
L-Tyrosine; Malonyl-CoA; Chorismate; D-Mannose 1-phosphate; 6-Methylsalicylate; C-1027 Chromophore; Aromatized C-1027 chromophore; dTDP-4-dimethylamino-4,6-dideoxy-5-C-methyl-D-allose; 3,4-Dihydro-7-methoxy-2-methylene-3-oxo-2H-1,4-benzoxazine-5-carbonyl-CoA; (S)-3-Chloro-4,5-dihydroxy-beta-phenylalanyl-[pcp]; 3,4-Dihydro-7-methoxy-2-methylene-3-oxo-2H-1,4-benzoxazine-5-carboxylic acid; Calicheamicin gamma(1)I; Neocarzinostatin chromophore; 2-Amino-2-deoxyisochorismate; 3-(1-Carboxyvinyloxy)anthranilate; (S)-3-Chloro-beta-tyrosyl-[pcp]; 2-Hydroxy-7-methoxy-5-methyl-1-naphthoate; 2-Hydroxy-7-methoxy-5-methyl-1-naphthoyl-CoA; 2-Hydroxy-5-methyl-1-naphthoate; 2,7-Dihydroxy-5-methyl-1-naphthoate; Maduropeptin chromophore; Kedarcidin chromophore; 3,4-Dihydro-2-methylene-3-oxo-2H-1,4-benzoxazine-5-carboxylate; 3,4-Dihydro-7-hydroxy-2-methylene-3-oxo-2H-1,4-benzoxazine-5-carboxylate; (S)-beta-Tyrosine; (S)-beta-Tyrosyl-[pcp]; 3-(4-Hydroxyphenyl)-3-oxopropanoyl-[pcp]; 6-Methylsalicylyl-CoA; 3,6-Dimethylsalicylyl-CoA; NDP-D-mannose; NDP-4-oxo-6-deoxy-D-mannose; NDP-2,6-dideoxy-D-glycero-hex-2-enos-4-ulose; NDP-2-amino-4-oxo-2,6-dideoxy-D-galactose; NDP-2-amino-2,6-dideoxy-D-galactose; NDP-2-methylamino-2,6-dideoxy-D-galactose; 3,6,8-Trihydroxy-2-naphthoate; 3,6,7,8-Tetrahydroxy-2-naphthoate; 3-Hydroxy-6,7,8-trimethoxy-2-naphthoate; 3-Hydroxy-7,8-dimethoxy-6-isopropoxy-2-naphthoate; 3-Hydroxy-7,8-dimethoxy-6-isopropoxy-2-naphthoyl-CoA; Azatyrosine; (R)-2-Aza-beta-tyrosine; (R)-2-Aza-beta-tyrosyl-[pcp]; (R)-2-Aza-3-chloro-beta-tyrosyl-[pcp]; Calicheamicinone; Calicheamicin T0; 4-Deoxy-4-thio-alpha-D-digitoxosyl-calicheamicin T0; Calicheamicin PsAg; Calicheamicin alpha1(I); Calicheamicin alpha3(I); Orsellinate-[acp]; 2-Methoxyorsellinate-[acp]; 5-Iodo-2-methoxyorsellinate-[acp]; 3-Hydroxy-5-iodo-2-methoxyorsellinate-[acp]; 5-Iodo-2,3-dimethoxyorsellinate-[acp]; dTDP-4-hydroxyamino-4,6-dideoxy-alpha-D-glucose; dTDP-4-deoxy-4-thio-alpha-D-digitoxose; dTDP-3-O-methyl-beta-L-rhamnose; dTDP-4-ethylamino-3-O-methyl-2,4-dideoxy-L-threo-pentopyranose; 3-Hydroxyhexadeca-4,6,8,10,12,14-hexaenoyl-[acp]; 1,3,5,7,9,11,13-Pentadecaheptaene; 3-(2-Chloro-3-hydroxy-4-methoxyphenyl)-3-hydroxypropanoyl-[pcp]; dTDP-madurosamine

[Related pathways]
Phenylalanine, tyrosine and tryptophan biosynthesis; Polyketide sugar unit biosynthesis; Pyruvate metabolism
